L-homocysteine biosynthesis in Dehalogenimonas alkenigignens

Class: Amino-acid biosynthesis. Proteins placed by automatic annotation (unreviewed entries).

Sub-pathway: L-homocysteine from S-adenosyl-L-homocysteine
Step 1 of 1: adenosylhomocysteinase (EC 3.13.2.1). Genes: ahcY (DEALK_02940, A0A0W0GFW5)
  S-adenosyl-L-homocysteine + H2O = L-homocysteine + adenosine [RHEA:21708]
